Organism: Silicimonas algicola KC90, genome GCF_003970735.1 (Alphaproteobacteria); 7 of 11 orthologous groups of one pathway present.

- Cdd, Cytidine deaminase (COG0295; EC 3.5.4.5): EF888_RS17465 (WP_109759586.1, 129 aa)
  (1) cytidine + H2O + H(+) = uridine + NH4(+). (2) 2'-deoxycytidine + H2O + H(+) = 2'-deoxyuridine + NH4(+)
- SsnA, Cytosine deaminase (COG0402; EC 3.5.4.1): EF888_RS10665 (WP_109758986.1, 436 aa), EF888_RS10670 (WP_109758987.1, 443 aa), EF888_RS18055 (WP_109759482.1, 422 aa)
  cytosine + H2O + H(+) = uracil + NH4(+)
- Upp, Uracil phosphoribosyltransferase (COG0035; EC 2.4.2.9): EF888_RS17450 (WP_109759589.1, 210 aa)
  UMP + diphosphate = 5-phospho-alpha-D-ribose 1-diphosphate + uracil
- DeoA, Thymidine phosphorylase (COG0213; EC 2.4.2.4): EF888_RS17460 (WP_109759587.1, 433 aa)
  thymidine + phosphate = 2-deoxy-alpha-D-ribose 1-phosphate + thymine
- NrdA, Ribonucleotide reductase alpha subunit (COG0209; EC 1.17.4.1): EF888_RS12545 (WP_109758269.1, 1226 aa), EF888_RS18310 (WP_109759439.1, 762 aa)
  a 2'-deoxyribonucleoside 5'-diphosphate + [thioredoxin]-disulfide + H2O = a ribonucleoside 5'-diphosphate + [thioredoxin]-dithiol
- Tdk, Thymidine kinase (COG1435; EC 2.7.1.21): EF888_RS17260 (WP_109759624.1, 199 aa)
  thymidine + ATP = dTMP + ADP + H(+)
- URH1, Pyrimidine-specific ribonucleoside hydrolase (COG1957; EC 3.2.2.8): EF888_RS07995 (WP_109759998.1, 357 aa), EF888_RS11550 (WP_109758447.1, 314 aa)
  a pyrimidine ribonucleoside + H2O = a pyrimidine nucleobase + D-ribose
Not found in this genome: PyrR (COG2065), Udk (COG0572), NrdB (COG0208), Udp (COG2820)

Pathway or system: Pyrimidine salvage.
